Organism: Helianthus annuus
Source: MapMan bin assignment (PLAZA 5.0)

Genes assigned to this bin (20):
HanXRQChr01g0003011, HanXRQChr02g0048921, HanXRQChr04g0126101, HanXRQChr05g0134291, HanXRQChr05g0141221, HanXRQChr07g0207011, HanXRQChr09g0253661, HanXRQChr10g0280981, HanXRQChr10g0299771, HanXRQChr10g0304141, HanXRQChr11g0320001, HanXRQChr11g0331871, HanXRQChr12g0357191, HanXRQChr12g0370201, HanXRQChr13g0391541, HanXRQChr14g0462421, HanXRQChr15g0467851, HanXRQChr15g0484321, HanXRQChr15g0493981, HanXRQChr17g0554351

MapMan bin: Cytoskeleton organisation > microfilament network > actin polymerisation > actin-depolymerizing factor (ADF)
Identifier: 20.2.2.8
Parent bin: Cytoskeleton organisation > microfilament network > actin polymerisation
